Organism: Stenotrophomonas koreensis. Proteins placed by automatic annotation (unreviewed entries).

Other members. Genes: efp (ABB25_07365, A0A0R0BLI0)

Pathway: polypeptide chain elongation (protein biosynthesis) in Stenotrophomonas koreensis.
